Organism: Cucumis sativus L.
Source: MapMan bin assignment (PLAZA 5.0)

Genes assigned to this bin (2):
- CsaV3_1G045940
- CsaV3_6G015450

MapMan bin: External stimuli response > light > red/far red light > substrate adaptor module of CUL4-DDB1 ubiquitin ligase complex > component COP1
Identifier: 26.1.1.3.1
Parent bin: External stimuli response > light > red/far red light > substrate adaptor module of CUL4-DDB1 ubiquitin ligase complex
